KDO(2)-lipid A biosynthesis in Pseudomonas kielensis

Class: Glycolipid biosynthesis. Proteins placed by automatic annotation (unreviewed entries).

Sub-pathway: KDO(2)-lipid A from CMP-3-deoxy-D-manno-octulosonate and lipid IV(A)
Step 3 of 4: Kdo2-lipid IVA acyltransferase (EC 2.3.1.241). Genes: lpxL (H7995_19880, A0A7X1GGK1)
  an alpha-Kdo-(2->4)-alpha-Kdo-(2->6)-lipid IVA + a fatty acyl-[ACP] = an alpha-Kdo-(2->4)-alpha-Kdo-(2->6)-(acyl)-lipid IVA + holo-[ACP] [RHEA:69396]

Not placed at a step:
Other members. Genes: acpP (H7995_21925, A0A7X1GHS7)
